Pyrroloquinoline quinone biosynthesis in Breoghania corrubedonensis

Class: Cofactor biosynthesis. Proteins placed by automatic annotation (unreviewed entries).

Member: pyrroloquinoline-quinone synthase (EC 1.3.3.11). Genes: pqqC (C8N35_1011342, A0A2T5VHR1)
  6-(2-amino-2-carboxyethyl)-7,8-dioxo-1,2,3,4,7,8-hexahydroquinoline-2,4-dicarboxylate + 3 O2 = pyrroloquinoline quinone + 2 H2O2 + 2 H2O + H(+) [RHEA:10692]
Member: PqqA peptide cyclase (EC 1.21.98.4). Genes: pqqE (C8N35_1011340, A0A2T5VHQ4)
  [PQQ precursor protein] + S-adenosyl-L-methionine = E-Y cross-linked-[PQQ precursor protein] + 5'-deoxyadenosine + L-methionine + H(+) [RHEA:56836]
Other members. Genes: pqqB (C8N35_1011343, A0A2T5VHQ7), C8N35_1011341 (A0A2T5VHR0), C8N35_1011344 (A0A2T5VHR7)
